L-alanine degradation via dehydrogenase pathway in Microbacterium pseudoresistens

Class: Amino-acid degradation. Proteins placed by automatic annotation (unreviewed entries).

Sub-pathway: NH(3) and pyruvate from L-alanine
Step 1 of 1: alanine dehydrogenase (EC 1.4.1.1). Genes: BKA02_002128 (A0A7Y9JNY6)
  L-alanine + NAD(+) + H2O = pyruvate + NH4(+) + NADH + H(+) [RHEA:18405]
